Chromatin organisation > post-translational histone modification > histone lysine methylation > AOD group histone demethylase activities
Cenchrus purpureus, MapMan bin assignment (PLAZA 5.0)

Identifier: 12.3.3.7
Parent bin: Chromatin organisation > post-translational histone modification > histone lysine methylation
Child terms with annotated genes: Chromatin organisation > post-translational histone modification > histone lysine methylation > AOD group histone demethylase activities > lysine-specific demethylase (LDL/KDM1) (6); Chromatin organisation > post-translational histone modification > histone lysine methylation > AOD group histone demethylase activities > lysine-specific demethylase (LDL3) (1)

Chromatin organisation > post-translational histone modification > histone lysine methylation > AOD group histone demethylase activities > lysine-specific demethylase (LDL/KDM1) (6):
GWHGAORA013204, GWHGAORA021850, GWHGAORA025322, GWHGAORA035741, GWHGAORA060794, GWHGAORA062630

Chromatin organisation > post-translational histone modification > histone lysine methylation > AOD group histone demethylase activities > lysine-specific demethylase (LDL3) (1):
- GWHGAORA028153
